TCA cycle in Mycobacterium sinense 852014 51077 SCH5608930 a
Subsystem of EMBL GEMs Mycobacterium sinense 852014 51077 SCH5608930 a, a genome-scale metabolic model of Mycobacterium sinense 852014 51077 SCH5608930 a. It holds 4 reactions and 7 genes.
The model file names no subsystems; reactions are grouped by the subsystem or pathway that their identifiers have in BiGG, VMH, KEGG or MetaCyc, so a group may be only a fragment of its pathway.

- 2-Oxoglutarate + CoA + H+ + Oxidized ferredoxin -> CO2 + Succinyl-CoA + Reduced ferredoxin in the cytosol. 2-oxoglutarate synthase (rev) (EC 1.2.7.3), no gene assigned.
- ATP + Bicarbonate + Pyruvate -> ADP + H+ + Oxaloacetate + Phosphate in the cytosol. Pyruvate carboxylase (EC 6.4.1.1), encoded by WP_064853791.1 or WP_064855076.1 or WP_064855151.1.
- NAD+ + Dihydrolipoamide -> H+ + NADH + Lipoamide in the cytosol. Pyruvate dehydrogenase (dihydrolipoamide dehydrogenase) reversible (EC 1.8.1.4), encoded by WP_064854903.1 or WP_064855006.1 or (WP_064855889.1 and WP_064856716.1).
- 2-Oxoglutarate + H+ + Lipoamide <-> CO2 + S Succinyldihydrolipoamide in the cytosol. Oxoglutarate dehydrogenase (lipoamide) (EC 1.2.4.2), no gene assigned.

Genes: WP_064853791.1, WP_064855076.1, WP_064855151.1, WP_064854903.1, WP_064855006.1, WP_064855889.1, WP_064856716.1